Adenosylcobalamin biosynthesis in Novosphingobium barchaimii LL02

Class: Cofactor biosynthesis. Proteins placed by automatic annotation (unreviewed entries).

Sub-pathway: cob(II)yrinate a,c-diamide from sirohydrochlorin (anaerobic route)
Step 10 of 10: cobyrinate a,c-diamide synthase (glutamine-hydrolyzing) (EC 6.3.5.11). Genes: cbiA (V474_25535, A0A0J7XLP1)
  cob(II)yrinate + 2 L-glutamine + 2 ATP + 2 H2O = cob(II)yrinate a,c diamide + 2 L-glutamate + 2 ADP + 2 phosphate + 2 H(+) [RHEA:26289]

Sub-pathway: adenosylcobalamin from cob(II)yrinate a,c-diamide
Step 2 of 7: corrinoid adenosyltransferase (EC 2.5.1.17). Genes: V474_04785 (A0A0J7XGB6), V474_24485 (A0A0J7XM21)
  2 cob(II)yrinate a,c diamide + reduced [electron-transfer flavoprotein] + 2 ATP = 2 adenosylcob(III)yrinate a,c-diamide + 2 triphosphate + oxidized [electron-transfer flavoprotein] + 3 H(+) [RHEA:11528]
  2 cob(II)alamin + reduced [electron-transfer flavoprotein] + 2 ATP = 2 adenosylcob(III)alamin + 2 triphosphate + oxidized [electron-transfer flavoprotein] + 3 H(+) [RHEA:28671]
Step 5 of 7: adenosylcobinamide-phosphate guanylyltransferase (EC 2.7.7.62); adenosylcobinamide kinase (EC 2.7.1.156). Genes: V474_25490 (A0A0J7XMI3)
  adenosylcob(III)inamide phosphate + GTP + H(+) = adenosylcob(III)inamide-GDP + diphosphate [RHEA:22712]
  adenosylcob(III)inamide + ATP = adenosylcob(III)inamide phosphate + ADP + H(+) [RHEA:15769]
  adenosylcob(III)inamide + GTP = adenosylcob(III)inamide phosphate + GDP + H(+) [RHEA:15765]
Step 7 of 7: adenosylcobinamide-GDP ribazoletransferase (EC 2.7.8.26). Genes: cobS (V474_25510, A0A0J7XLN6)
  alpha-ribazole + adenosylcob(III)inamide-GDP = adenosylcob(III)alamin + GMP + H(+) [RHEA:16049]
  alpha-ribazole 5'-phosphate + adenosylcob(III)inamide-GDP = adenosylcob(III)alamin 5'-phosphate + GMP + H(+) [RHEA:23560]

Not placed at a step:
Other members. Genes: cobD (V474_25500, A0A0J7XMM7), cobQ (V474_25495, A0A0J7XP95), V474_16735 (A0A0J7XY18), V474_16740 (A0A0J7XYJ9), V474_16715 (A0A0J7XZC3), cobH (V474_16745, A0A0J7XZC8), V474_16725 (A0A0J8AQ67)
